Helicoverpa armigera nucleopolyhedrovirus L1
============================================

Carbohydrate-active enzymes of this genome, by CAZy family (locus or protein name [GenBank protein]).
Taxonomy ID: 51313
Lineage: Viruses; Viruses incertae sedis; Naldaviricetes; Lefavirales; Baculoviridae; Alphabaculovirus; Alphabaculovirus helarmigerae
Glycoside Hydrolases (GH) in 1 proteins; GlycosylTransferases (GT) in 2 proteins; Polysaccharide Lyases (PL) in 1 proteins; Auxiliary Activitys (AA) in 1 proteins; Carbohydrate-Binding Modules (CBM) in 3 proteins

GH18
  chitinase [ALD88488.1]
GT1
  ecdysteroid UDP-glucosyl transferase [ALD88561.1]
GT8
  ORF [ALD88534.1]
PL23
  occlusion-derived virus envelope protein 66 [ALD88533.1]
AA10
  fusolin [ALD88499.1]
CBM14
  ORF (fragment) [ALD88475.1]
CBM14+CBM14
  ORF86 [ALD88523.1]
  viral capsid associated protein [ALD88516.1]